L-arginine degradation via ADI pathway in Pseudomonas protegens Pf-5

Class: Amino-acid degradation. Proteins placed by automatic annotation (unreviewed entries).

Sub-pathway: carbamoyl phosphate from L-arginine
Step 1 of 2: arginine deiminase (EC 3.5.3.6). Genes: arcA (PFL_4635, Q4K7R4)
  L-arginine + H2O = L-citrulline + NH4(+) [RHEA:19597]
